A KEGG organism pathway
Organism: Altererythrobacter sp. B11 (Prokaryotes > Bacteria > Alphaproteobacteria > Altererythrobacter)
Genes are placed on KEGG's reference pathway by orthology. The organism may not use every step.

## Reaction sequence 1
Step 1: L-Glutamate => L-Glutamyl 5-phosphate. ATP + L-Glutamate <=> ADP + L-Glutamyl 5-phosphate (R00239, EC 2.7.2.11). Catalysed by glutamate 5-kinase: AEB_P3238.
Step 2: L-Glutamyl 5-phosphate => L-Glutamate 5-semialdehyde. L-Glutamate 5-semialdehyde + Orthophosphate + NADP+ <=> L-Glutamyl 5-phosphate + NADPH + H+ (R03313, EC 1.2.1.41). Catalysed by glutamate-5-semialdehyde dehydrogenase: AEB_P0549.
Step 3: L-Glutamate 5-semialdehyde <=> (S)-1-Pyrroline-5-carboxylate. L-Glutamate 5-semialdehyde <=> (S)-1-Pyrroline-5-carboxylate + H2O (R03314). Non-enzymatic.
Step 4: (S)-1-Pyrroline-5-carboxylate <=> L-Proline. L-Proline + NADP+ <=> (S)-1-Pyrroline-5-carboxylate + NADPH + H+ (R01251, EC 1.5.1.2). Catalysed by pyrroline-5-carboxylate reductase: AEB_P3242.

## Reaction sequence 2
Step 1: L-Proline => (S)-1-Pyrroline-5-carboxylate. L-Proline + Quinone <=> (S)-1-Pyrroline-5-carboxylate + Hydroquinone (R01253, EC 1.5.5.2). Catalysed by RHH-type transcriptional regulator, proline utilization regulon repressor / proline dehydrogenase / delta 1-pyrroline-5-carboxylate dehydrogenase: AEB_P0918.
Step 2: (S)-1-Pyrroline-5-carboxylate <=> L-Glutamate 5-semialdehyde. L-Glutamate 5-semialdehyde <=> (S)-1-Pyrroline-5-carboxylate + H2O (R03314). Non-enzymatic.
Step 3: L-Glutamate 5-semialdehyde => L-Glutamate. L-Glutamate 5-semialdehyde + NADP+ + H2O <=> L-Glutamate + NADPH + H+ (R13148, EC 1.2.1.88). Catalysed by RHH-type transcriptional regulator, proline utilization regulon repressor / proline dehydrogenase / delta 1-pyrroline-5-carboxylate dehydrogenase: AEB_P0918.

## Reaction sequence 3 (genes listed for only part of it)
Step 1: L-Arginine => N2-Succinyl-L-arginine. Succinyl-CoA + L-Arginine <=> CoA + N2-Succinyl-L-arginine (R00832, EC 2.3.1.109). Catalysed by arginine N-succinyltransferase: AEB_P1697.
Step 2: N2-Succinyl-L-arginine => N2-Succinyl-L-ornithine. N2-Succinyl-L-arginine + 2 H2O <=> N2-Succinyl-L-ornithine + CO2 + 2 Ammonia (R04189, EC 3.5.3.23). Catalysed by succinylarginine dihydrolase: AEB_P1696.
Step 3: N2-Succinyl-L-ornithine => N-Succinyl-L-glutamate 5-semialdehyde. Reaction R04217. No gene is listed for this step.
Step 4: N-Succinyl-L-glutamate 5-semialdehyde => N-Succinyl-L-glutamate. N-Succinyl-L-glutamate 5-semialdehyde + NAD+ + H2O <=> N-Succinyl-L-glutamate + NADH + H+ (R05049, EC 1.2.1.71). Catalysed by succinylglutamic semialdehyde dehydrogenase: AEB_P1426.
Step 5: N-Succinyl-L-glutamate => L-Glutamate. Reaction R00411. No gene is listed for this step.

## Further reactions
* N4-Acetylaminobutanal => 4-Acetamidobutanoate. N4-Acetylaminobutanal + NAD+ + H2O <=> 4-Acetamidobutanoate + NADH + H+ (R05050, EC 1.2.1.3). Catalysed by aldehyde dehydrogenase (NAD+): AEB_P1873, AEB_P1072.
* (S)-1-Pyrroline-5-carboxylate <=> L-Proline. L-Proline + NAD+ <=> (S)-1-Pyrroline-5-carboxylate + NADH + H+ (R01248, EC 1.5.1.2). Catalysed by pyrroline-5-carboxylate reductase: AEB_P3242.
* L-Ornithine => Putrescine. L-Ornithine <=> Putrescine + CO2 (R00670, EC 4.1.1.17). Catalysed by ornithine decarboxylase: AEB_P1967.
* 4-Guanidinobutanamide => 4-Guanidinobutanoate. 4-Guanidinobutanamide + H2O <=> 4-Guanidinobutanoate + Ammonia (R03180, EC 3.5.1.4). Catalysed by amidase: AEB_P0155.
* Agmatine => N-Carbamoylputrescine. Agmatine + H2O <=> N-Carbamoylputrescine + Ammonia (R01416, EC 3.5.3.12). Catalysed by agmatine deiminase: AEB_P0348.
* N-Carbamoylputrescine => Putrescine. N-Carbamoylputrescine + H2O <=> Putrescine + CO2 + Ammonia (R01152, EC 3.5.1.53). Catalysed by N-carbamoylputrescine amidase: AEB_P1018.
* 4-Aminobutyraldehyde => 4-Aminobutanoate. 4-Aminobutyraldehyde + NADP+ + H2O <=> 4-Aminobutanoate + NADPH + H+ (R01986, EC 1.2.1.3). Catalysed by aldehyde dehydrogenase (NAD+): AEB_P1873, AEB_P1072.
* 4-Aminobutyraldehyde => 4-Aminobutanoate. 4-Aminobutyraldehyde + NAD+ + H2O <=> 4-Aminobutanoate + NADH + H+ (R02549, EC 1.2.1.3). Catalysed by aldehyde dehydrogenase (NAD+): AEB_P1873, AEB_P1072.
* Carboxyspermidine => Spermidine. Carboxyspermidine <=> Spermidine + CO2 (R09081, EC 4.1.1.96). Catalysed by carboxynorspermidine decarboxylase: AEB_P1966.
* Spermidine => 4-Aminobutyraldehyde. Spermidine + Oxygen + H2O <=> 1,3-Diaminopropane + 4-Aminobutyraldehyde + Hydrogen peroxide (R01914, EC 1.5.99.6). Catalysed by spermidine dehydrogenase: AEB_P3128, AEB_P3133.
* Spermidine => 4-Aminobutyraldehyde. Spermidine + Acceptor + H2O <=> 1,3-Diaminopropane + 4-Aminobutyraldehyde + Reduced acceptor (R01915, EC 1.5.99.6). Catalysed by spermidine dehydrogenase: AEB_P3128, AEB_P3133.
* N1-[(S)-3-amino-3-carboxypropyl]agmatine => N1-(3-Aminopropyl)agmatine. N1-[(S)-3-amino-3-carboxypropyl]agmatine <=> N1-(3-Aminopropyl)agmatine + CO2 (R13284, EC 4.1.1.127). Catalysed by carboxyaminopropylagmatine decarboxylase: AEB_P1966.
* L-Glutamate 5-semialdehyde => L-Glutamate. L-Glutamate 5-semialdehyde + NAD+ + H2O <=> L-Glutamate + NADH + H+ (R00245, EC 1.2.1.88). Catalysed by RHH-type transcriptional regulator, proline utilization regulon repressor / proline dehydrogenase / delta 1-pyrroline-5-carboxylate dehydrogenase: AEB_P0918.
* (S)-1-Pyrroline-5-carboxylate => L-Glutamate. (S)-1-Pyrroline-5-carboxylate + NAD+ + 2 H2O <=> L-Glutamate + NADH + H+ (R00707, EC 1.2.1.88). Catalysed by RHH-type transcriptional regulator, proline utilization regulon repressor / proline dehydrogenase / delta 1-pyrroline-5-carboxylate dehydrogenase: AEB_P0918.
* L-Proline => Hydroxyproline. L-Proline + 2-Oxoglutarate + Oxygen <=> Hydroxyproline + Succinate + CO2 (R01252, EC 1.14.11.2). Catalysed by prolyl 4-hydroxylase: AEB_P2758, AEB_P2816.
* L-1-Pyrroline-3-hydroxy-5-carboxylate => Hydroxyproline. Hydroxyproline + NAD+ <=> L-1-Pyrroline-3-hydroxy-5-carboxylate + NADH + H+ (R03291, EC 1.5.1.2). Catalysed by pyrroline-5-carboxylate reductase: AEB_P3242.
* L-1-Pyrroline-3-hydroxy-5-carboxylate => Hydroxyproline. Hydroxyproline + NADP+ <=> L-1-Pyrroline-3-hydroxy-5-carboxylate + NADPH + H+ (R03293, EC 1.5.1.2). Catalysed by pyrroline-5-carboxylate reductase: AEB_P3242.
* L-4-Hydroxyglutamate semialdehyde => L-erythro-4-Hydroxyglutamate. L-erythro-4-Hydroxyglutamate + NADH + H+ <=> L-4-Hydroxyglutamate semialdehyde + NAD+ + H2O (R05051, EC 1.2.1.88). Catalysed by RHH-type transcriptional regulator, proline utilization regulon repressor / proline dehydrogenase / delta 1-pyrroline-5-carboxylate dehydrogenase: AEB_P0918.
* L-erythro-4-Hydroxyglutamate => (4R)-4-Hydroxy-2-oxoglutarate. L-erythro-4-Hydroxyglutamate + 2-Oxoglutarate <=> (4R)-4-Hydroxy-2-oxoglutarate + L-Glutamate (R05052, EC 2.6.1.1). Catalysed by aspartate aminotransferase: AEB_P0316.
* L-1-Pyrroline-3-hydroxy-5-carboxylate => L-erythro-4-Hydroxyglutamate. L-1-Pyrroline-3-hydroxy-5-carboxylate + NAD+ + 2 H2O <=> L-erythro-4-Hydroxyglutamate + NADH + H+ (R04444, EC 1.2.1.88). Catalysed by RHH-type transcriptional regulator, proline utilization regulon repressor / proline dehydrogenase / delta 1-pyrroline-5-carboxylate dehydrogenase: AEB_P0918.
* L-1-Pyrroline-3-hydroxy-5-carboxylate => L-erythro-4-Hydroxyglutamate. L-1-Pyrroline-3-hydroxy-5-carboxylate + NADP+ + 2 H2O <=> L-erythro-4-Hydroxyglutamate + NADPH + H+ (R04445, EC 1.2.1.88). Catalysed by RHH-type transcriptional regulator, proline utilization regulon repressor / proline dehydrogenase / delta 1-pyrroline-5-carboxylate dehydrogenase: AEB_P0918.
* Carboxynorspermidine => Norspermidine. Carboxynorspermidine <=> Norspermidine + CO2 (R09082, EC 4.1.1.96). Catalysed by carboxynorspermidine decarboxylase: AEB_P1966.

The pathway described above: Arginine and proline metabolism - Altererythrobacter sp. B11
KEGG pathway alb00330
Class: Metabolism > Amino acid metabolism

## Modules complete in this genome
* Proline biosynthesis, glutamate => proline (M00015)
* Proline degradation, proline => glutamate (M00970)
